Organism: Homo sapiens
Evidence: text mining, prediction, high-throughput screens or automatic expansion of pathway diagrams; not curated as such by hand

Text-mined or predicted regulation:
1. Transcription factors without a cited paper, each regulates transcription of [this gene product]: CEBPA, E2F1, EGR1, FOS, HNF4A, STAT1, TFAP2C, ZNF263 [PAZAR, DoRothEA confidence D]

Target: ACTN3
Identifier: Q08043
Protein name: Alpha-actinin-3